Modulation of PI3K-Akt-mTOR signaling by bioactive sphingolipids
Mus musculus pathway, WikiPathways WP5192
This pathway was inferred from Homo sapiens pathway WP5192.gpml (WP5192_r135482) with a 81.0% conversion rate.
Classified as: senile degeneration of brain

Modulation of the PI3K-Akt-mTOR signaling by bioactive sphinoglipids

Steps of the pathway:
- Aging modifies ROS
- ROS -| Sphk2 (Depending on the cell model used, this interaction has been found to either activate or inhibit)
- ROS stimulates Sphk2 (Depending on the cell model used, this interaction has been found to either activate or inhibit)
- Sphk2 -| ROS
- Neurodegeneration modifies ROS
- ROS:RNS:arginine:glucose complex stimulates Akt1 (with Stimulation or inhibition depending on the animal model used; this step inhibits Akt1; Depending on the cell model used, this interaction has been found to either activate or inhibit)
- ROS:RNS:arginine:glucose complex stimulates Tsc1
- Akt1 stimulates Inhibitor of NF-kB kinase
- Akt1 -| Tsc1
- Akt1 stimulates Mtor
- Inhibitor of NF-kB kinase stimulates Nfkb1
- Inhibitor of NF-kB kinase stimulates Mtor
- Nfkb1 stimulates Hif1a
- Nfkb1 stimulates Inflammation (ROS:RNS complex)
- Hif1a stimulates Nfkb1 (with Stimulation or inhibition depending on the animal model used; this step inhibits Nfkb1; Depending on the cell model used, this interaction has been found to either activate or inhibit)
- Inflammation (ROS:RNS complex) stimulates Nfkb1 (with Stimulation or inhibition depending on the animal model used; this step inhibits Nfkb1; Depending on the cell model used, this interaction has been found to either activate or inhibit)
- Inflammation (ROS:RNS complex) stimulates Neuro degeneration
- Inflammation (ROS:RNS complex) stimulates Aging
- Aging stimulates Neuro degeneration
- Mtor stimulates Nfkb1
- Mtor -| Stress response
- Stress response -| Neuro degeneration
- Stress response -| Aging
- Tsc1 -| Ras homolog enriched in the brain
- Ras homolog enriched in the brain stimulates Mtor
- Amino acids stimulates Ras homolog enriched in the brain
- Amino acids stimulates Mtor
- Sphingosine => Sphingosine 1-phosphate (catalysed by Sphk2)
- Sphingosine => Ceramide (catalysed by Ceramide synthase 1)
- Sphingosine 1-phosphate stimulates Igf1r (bound by S1pr1, S1pr3)
- Sphingosine 1-phosphate stimulates Pik3ca (with Stimulation or inhibition depending on the animal model used; this step inhibits Pik3ca; Depending on the cell model used, this interaction has been found to either activate or inhibit)
- Sphingosine 1-phosphate stimulates Akt1 (Depending on the cell model used, this interaction has been found to either activate or inhibit)
- Sphingosine 1-phosphate -| Akt1 (with Stimulation or inhibition depending on the animal model used; Depending on the cell model used, this interaction has been found to either activate or inhibit)
- Sphingosine 1-phosphate -| Mtor (inhibited by Pld1; stimulated by Protein associated with Myc; with Stimulation or inhibition depending on the animal model used; this step stimulates Mtor; Depending on the cell model used, this interaction has been found to either activate or inhibit)
- Igf1r stimulates Pik3ca
- Pik3ca stimulates Ceramide
- Pik3ca stimulates Akt1
- Ceramide -| Pik3ca
- Ceramide -| Akt1
- Ceramide => Sphingosine (catalysed by Asah2)
- Ceramide stimulates Igf1r (Depending on the cell model used, this interaction has been found to either activate or inhibit)
- Ceramide -| Igf1r (Depending on the cell model used, this interaction has been found to either activate or inhibit)
- Ceramide is linked to Ceramide
- Ceramide => Ceramide 1-phosphates (catalysed by Cerk)
- Ceramide 1-phosphates stimulates Pik3ca

Gene products (13): Pik3ca, Akt1, Asah2, Hif1a, S1pr1, Pld1, Mtor, Igf1r, Nfkb1, Cerk, Tsc1, S1pr3, Sphk2

Small molecules: ROS, Inhibitor of NF-kB kinase, Sphingosine 1-phosphate, Ceramide 1-phosphates, Amino acids, RNS, Sphingosine, Ceramide, arginine, glucose

References:
- Jęśko H et al. (2019) The Cross-Talk Between Sphingolipids and Insulin-Like Growth Factor Signaling: Significance for Aging and Neurodegeneration. Mol Neurobiol. PMID 30140974